A KEGG organism pathway
Organism: Halorubrum salinarum (Prokaryotes > Archaea > Methanobacteriota > Halorubrum)
Derived from the reference map by orthology, which does not show that the pathway is active here.

Genes
* HPS36_01680: NOP58 family protein [K14564]
* HPS36_14515: RNA-protein complex protein Nop10 [K11130]
* HPS36_08315: ribonuclease P protein component 1 [K03538; EC 3.1.26.5]
* HPS36_13910: ribonuclease P [K03537; EC 3.1.26.5]
* HPS36_13920: ribonuclease P [K03539; EC 3.1.26.5]
* HPS36_10760: NOG1 family protein [K06943]
* HPS36_09420: hypothetical protein [K07562]
* HPS36_13950: translation initiation factor IF-6 [K03264]
* HPS36_00740: ribosome assembly factor SBDS [K14574]
* HPS36_14430: AAA family ATPase [K18532; EC 2.7.4.3]
* HPS36_07120: serine protein kinase RIO [K07178; EC 2.7.11.1]
* HPS36_03510: serine/threonine protein phosphatase [K07179; EC 2.7.11.1]

The pathway described above: Ribosome biogenesis in eukaryotes - Halorubrum salinarum
KEGG pathway hsai03008
Class: Genetic Information Processing > Translation
